A KEGG organism pathway
Organism: Penaeus monodon (black tiger shrimp) (Eukaryotes > Animals > other Arthropods > Crustaceans)
The steps and any description are KEGG's general ones. This genome's genes are matched to them by orthology.

## Reaction sequence 1
1. Uracil <=> 5,6-Dihydrouracil. 5,6-Dihydrouracil + NADP+ <=> Uracil + NADPH + H+ (R00978, EC 1.3.1.2). Catalysed by dihydropyrimidine dehydrogenase (NADP+): su(r) (119596106).
2. 5,6-Dihydrouracil <=> 3-Ureidopropionate. 5,6-Dihydrouracil + H2O <=> 3-Ureidopropionate (R02269, EC 3.5.2.2). Catalysed by dihydropyrimidinase: CRMP (119590821).
3. 3-Ureidopropionate <=> beta-Alanine. 3-Ureidopropionate + H2O <=> beta-Alanine + CO2 + Ammonia (R00905, EC 3.5.1.6). Catalysed by beta-ureidopropionase: 119591129, 119591457.
4. New starting compound: Thymine => (R)-5,6-Dihydrothymine. (R)-5,6-Dihydrothymine + NADP+ <=> Thymine + NADPH + H+ (R01415, EC 1.3.1.2). Catalysed by dihydropyrimidine dehydrogenase (NADP+): su(r).
5. (R)-5,6-Dihydrothymine => (R)-3-Ureidoisobutyrate. (R)-5,6-Dihydrothymine + H2O <=> (R)-3-Ureidoisobutyrate (R03055, EC 3.5.2.2). Catalysed by dihydropyrimidinase: CRMP.
6. (R)-3-Ureidoisobutyrate => (R)-3-Amino-2-methylpropanoate. (R)-3-Ureidoisobutyrate + H2O <=> (R)-3-Amino-2-methylpropanoate + CO2 + Ammonia (R04666, EC 3.5.1.6). Catalysed by beta-ureidopropionase: 119591129, 119591457.

## Reaction sequence 2 (genes listed for only part of it)
1. Propanoyl-CoA <=> Propenoyl-CoA. Electron-transferring flavoprotein + Propanoyl-CoA <=> Reduced electron-transferring flavoprotein + Propenoyl-CoA (R04432, EC 1.3.8.1). Catalysed by butyryl-CoA dehydrogenase: Arc42 (119598138). Alternatively: Propanoyl-CoA + Oxygen <=> Propenoyl-CoA + Hydrogen peroxide (R12356, EC 1.3.3.6). Catalysed by acyl-CoA oxidase: 119578974, 119579064, 119586420, ACOX1 (119595007).
2. Propenoyl-CoA <=> 3-Hydroxypropionyl-CoA. 3-Hydroxypropionyl-CoA <=> Propenoyl-CoA + H2O (R03045, EC 4.2.1.17). Catalysed by enoyl-CoA hydratase: Echs1 (119590706); enoyl-CoA hydratase / long-chain 3-hydroxyacyl-CoA dehydrogenase: Mtpalpha (119586483).
3. 3-Hydroxypropionyl-CoA <=> 3-Hydroxypropanoate. 3-Hydroxypropanoate + CoA <=> 3-Hydroxypropionyl-CoA + H2O (R03158, EC 3.1.2.4). Catalysed by 3-hydroxyisobutyryl-CoA hydrolase: Hibch (119584212).
4. 3-Hydroxypropanoate <=> 3-Oxopropanoate. Reaction R01608. No gene is listed for this step.
5. 3-Oxopropanoate => Acetyl-CoA. Reaction R00705 or R00706. No gene is listed for this step.

## Further reactions
beta-Alanine <=> 3-Oxopropanoate. beta-Alanine + 2-Oxoglutarate <=> 3-Oxopropanoate + L-Glutamate (R00908, EC 2.6.1.19). Catalysed by 4-aminobutyrate aminotransferase / (S)-3-amino-2-methylpropionate transaminase: Gabat (119576124).
Carnosine => beta-Alanine + L-Histidine. Carnosine + H2O <=> beta-Alanine + L-Histidine (R01166, EC 3.4.13.18). Catalysed by cytosolic nonspecific dipeptidase: Cndp2 (119574574).
L-Aspartate => beta-Alanine. L-Aspartate <=> beta-Alanine + CO2 (R00489, EC 4.1.1.11, 4.1.1.15). Catalysed by glutamate decarboxylase: Gad1 (119576999); sulfinoalanine decarboxylase / aspartate 1-decarboxylase: black (119589819), 119590788, 119590801, 119590802.
Malonyl-CoA => Acetyl-CoA. Malonyl-CoA <=> Acetyl-CoA + CO2 (R00233, EC 4.1.1.9). Catalysed by malonyl-CoA decarboxylase: 119574285.
3-Aminopropanal => beta-Alanine. 3-Aminopropanal + NAD+ + H2O <=> beta-Alanine + NADH + H+ (R00904, EC 1.2.1.3, 1.2.1.5). Catalysed by aldehyde dehydrogenase (NAD+): 119571262, 119576046, Aldh (119580967), 119584421; aldehyde dehydrogenase (NAD(P)+): 119580779, 119592684, 119593413; aldehyde dehydrogenase family 9 member A1: 119579016; aldehyde dehydrogenase family 7 member A1: Aldh7A1 (119581904).
4-Aminobutyraldehyde => 4-Aminobutanoate. 4-Aminobutyraldehyde + NAD+ + H2O <=> 4-Aminobutanoate + NADH + H+ (R02549, EC 1.2.1.3). Catalysed by aldehyde dehydrogenase (NAD+): 119571262, 119576046, Aldh, 119584421; aldehyde dehydrogenase family 9 member A1: 119579016; aldehyde dehydrogenase family 7 member A1: Aldh7A1.

## Compounds on the reference map, across all species
Acetyl-CoA; L-Aspartate; Malonyl-CoA; beta-Alanine; Propanoyl-CoA; Uracil; L-Histidine; 3-Oxopropanoate; Spermidine; 4-Aminobutanoate; Malonate; Carnosine; 5,6-Dihydrouracil; 4-Aminobutyraldehyde; Spermine; Propynoate; Pantothenate; Propenoyl-CoA; 1,3-Diaminopropane; 3-Hydroxypropanoate; N-Acetyl-beta-alanine; beta-Alanyl-N(pi)-methyl-L-histidine; beta-Alanyl-CoA; 3-Ureidopropionate; D-4'-Phosphopantothenate; Quinolinate; beta-Alanyl-L-arginine; beta-Alanyl-L-lysine; 3-Aminopropanal; 3-Hydroxypropionyl-CoA; beta-Nitropropanoate; 3-Aminopropiononitrile

The pathway described above: beta-Alanine metabolism - Penaeus monodon (black tiger shrimp)
KEGG pathway pmoo00410
Class: Metabolism > Metabolism of other amino acids

## Modules complete in this genome
Pyrimidine degradation, uracil => beta-alanine, thymine => 3-aminoisobutanoate (M00046)

## Related pathways
Fatty acid biosynthesis; Pyrimidine metabolism; Alanine, aspartate and glutamate metabolism; Arginine and proline metabolism; Propanoate metabolism; Pantothenate and CoA biosynthesis
